One subsystem of EMBL GEMs Pseudacidovorax intermedius NS331, a genome-scale metabolic model of Pseudacidovorax intermedius NS331: 14 reactions and 17 genes.
The model file names no subsystems; reactions are grouped by the subsystem or pathway that their identifiers have in BiGG, VMH, KEGG or MetaCyc, so a group may be only a fragment of its pathway.

1. Alanyl aminopeptidase (cys-gly), EC 3.4.13.18
   Cys-Gly + H2O => L-Cysteine + Glycine  (cytosol)
   Genes: WP_058641475.1 or WP_058641988.1 or WP_058643653.1

2. Cysteine synthase  Thiosulfate, EC 2.5.1.47, 2.5.1.49, 4.2.99.8
   O-Acetyl-L-serine + Reduced thioredoxin + Thiosulfate <=> Acetate + L-Cysteine + H+ + Sulfite + Oxidized thioredoxin  (cytosol)
   Genes: WP_058642468.1

3. Cysteine Desulfhydrase, EC 4.4.1.8
   L-Cysteine + H2O => Hydrogen sulfide + Ammonium + Pyruvate  (cytosol)
   Genes: WP_058641271.1

4. Cysteine synthase, EC 2.5.1.65
   O-Acetyl-L-serine + Hydrogen sulfide => Acetate + L-Cysteine + H+  (cytosol)
   Genes: WP_058641634.1 or WP_058641783.1 or WP_058642468.1 or WP_058643535.1

5. Cysteine desulfurase
   L-Cysteine => L-Alanine + Sulfur  (cytosol)
   Genes: WP_058641475.1

6. Cysteine synthase, EC 2.5.1.47, 2.5.1.65
   O-Acetyl-L-serine + Hydrogen sulfide => Acetate + L-Cysteine  (cytosol)
   Genes: WP_058642468.1

7. Sulfate adenyltransferase, EC 2.7.7.4
   ATP + GTP + H2O + Sulfate => Adenosine 5'-phosphosulfate + GDP + Phosphate + Diphosphate  (cytosol)
   Genes: WP_058644615.1

8. Adenylyl-sulfate kinase, EC 2.7.1.25
   Adenosine 5'-phosphosulfate + ATP => ADP + H+ + 3'-Phosphoadenylyl sulfate  (cytosol)
   Genes: WP_058640425.1

9. Phosphoadenylyl-sulfate reductase (thioredoxin), EC 1.8.4.8
   3'-Phosphoadenylyl sulfate + Reduced thioredoxin => 2 H+ + Adenosine 3',5'-bisphosphate + Sulfite + Oxidized thioredoxin  (cytosol)
   Genes: WP_058640737.1 or WP_058641935.1 or (WP_058640737.1 and WP_058641935.1) or (WP_058640737.1 and WP_058643239.1)

10. 3',5'-bisphosphate nucleotidase, EC 3.1.3.7
   H2O + Adenosine 3',5'-bisphosphate => AMP + Phosphate  (cytosol)

11. Phosphoadenylyl-sulfate reductase (glutaredoxin), EC 1.8.4.8
   Glutaredoxin (reduced) + 3'-Phosphoadenylyl sulfate => Glutaredoxin (oxidized) + 2 H+ + Adenosine 3',5'-bisphosphate + Sulfite  (cytosol)
   Genes: WP_017761772.1 or WP_058640737.1 or (WP_017761772.1 and WP_058640737.1) or (WP_058640737.1 and WP_058642240.1)

12. Serine O-acetyltransferase, EC 2.3.1.30
   Acetyl-CoA + L-Serine <=> O-Acetyl-L-serine + CoA  (cytosol)
   Genes: WP_058643491.1

13. O-acetyl-L-serine sulfhydrylase, EC 2.5.1.47
   O-Acetyl-L-serine + Thiosulfate => Acetate + S-Sulfo-L-cysteine  (cytosol)
   Genes: WP_058640506.1 or WP_058642468.1

14. S-sulfo-L-cysteine sulfite lyase
   2 Reduced glutathione + S-Sulfo-L-cysteine => L-Cysteine + Oxidized glutathione + H+ + Sulfite  (cytosol)

Subsystem: Cysteine Metabolism